EMBL GEMs Marinobacterium profundum PAMC 27536: Transport, Outer Membrane Porin
Organism: Marinobacterium profundum PAMC 27536
77 reactions and 6 genes.
The model file names no subsystems; reactions are grouped by the subsystem or pathway that their identifiers have in BiGG, VMH, KEGG or MetaCyc, so a group may be only a fragment of its pathway.

1. Dihydroxyphenylacetaldehyde transport via diffusion (extracellular to periplasm) (34dhpactex)
   3,4-Dihydroxyphenylacetaldehyde [extracellular space] <-> 3,4-Dihydroxyphenylacetaldehyde [periplasm]

2. 4-hydroxyphenylacetaldehyde transport via diffusion (extracellular to periplasm) (4HOXPACDtex)
   4-Hydroxyphenylacetaldehyde [extracellular space] <-> 4-Hydroxyphenylacetaldehyde [periplasm]

3. Acetoacetate transport via diffusion (extracellular to periplasm) (ACACtex)
   Acetoacetate [extracellular space] <-> Acetoacetate [periplasm]

4. Acetate transport via diffusion (extracellular to periplasm) (ACtex)
   Acetate [extracellular space] <-> Acetate [periplasm]
   Genes: WP_067298682.1 or WP_082708729.1

5. Adenine transport via diffusion (extracellular to periplasm) (ADEtex)
   Adenine [extracellular space] <-> Adenine [periplasm]

6. L-alanine transport via diffusion (extracellular to periplasm) (ALAtex)
   L-Alanine [extracellular space] <-> L-Alanine [periplasm]

7. Allantoin transport via diffusion (extracellular to periplasm) (ALLTNtex)
   Allantoin [extracellular space] <-> Allantoin [periplasm]

8. L-arginine transport via diffusion (extracellular to periplasm) (ARGtex)
   L-Arginine [extracellular space] <-> L-Arginine [periplasm]
   Genes: WP_067294126.1

9. L-asparagine transport via diffusion (extracellular to periplasm) (ASNtex)
   L-Asparagine [extracellular space] <-> L-Asparagine [periplasm]

10. Butanesulfonate transport via diffusion (extracellular to periplasm) (BUTSO3tex)
   Butanesulfonate [extracellular space] <-> Butanesulfonate [periplasm]
   Genes: WP_067298682.1 or WP_082708729.1

11. Butyrate transport via diffusion (extracellular to periplasm) (BUTtex)
   Butyrate (n-C4:0) [extracellular space] <-> Butyrate (n-C4:0) [periplasm]
   Genes: WP_067298682.1 or WP_082708729.1

12. Calcium (Ca+2) transport via diffusion (extracellular to periplasm) (CA2tex), EC 3.6.3.8
   Calcium [extracellular space] <-> Calcium [periplasm]
   Genes: WP_067298682.1 or WP_082708729.1

13. Cadmium (Cd+2) transport via diffusion (extracellular to periplasm) (CD2tex)
   Cadmium [extracellular space] <-> Cadmium [periplasm]
   Genes: WP_067298682.1 or WP_082708729.1

14. Choline transport via diffusion (extracellular to periplasm) (CHLtex)
   Choline [extracellular space] <-> Choline [periplasm]

15. Citrate transport via diffusion (extracellular to periplasm) (CITtex)
   Citrate [extracellular space] <-> Citrate [periplasm]

16. Chloride (Cl-1) transport via diffusion (extracellular to periplasm) (CLtex)
   Chloride [extracellular space] <-> Chloride [periplasm]
   Genes: WP_067298682.1 or WP_082708729.1

17. CO2 transport via diffusion (extracellular to periplasm) (CO2tex)
   CO2 [extracellular space] <-> CO2 [periplasm]
   Genes: WP_067298682.1 or WP_082708729.1

18. Cobalt (Co+2) transport via diffusion (extracellular to periplasm) (COBALT2tex)
   Co2+ [extracellular space] <-> Co2+ [periplasm]
   Genes: WP_067298682.1 or WP_082708729.1

19. Cytosine transport via diffusion (extracellular to periplasm) (CSNtex)
   Cytosine [extracellular space] <-> Cytosine [periplasm]

20. Copper (Cu+2) transport via diffusion (extracellular to periplasm) (CU2tex)
   Cu2+ [extracellular space] <-> Cu2+ [periplasm]
   Genes: WP_067298682.1 or WP_082708729.1

21. Copper (Cu+1) transport via diffusion (extracellular to periplasm) (CUtex)
   Cu+ [extracellular space] <-> Cu+ [periplasm]
   Genes: WP_067298682.1 or WP_082708729.1

22. Cyanate transport via diffusion (extracellular to periplasm) (CYNTtex)
   Cyanate [extracellular space] <-> Cyanate [periplasm]

23. D-arabinose transport via diffusion (extracellular to periplasm) (DARBtex)
   D Arabinose [extracellular space] <-> D Arabinose [periplasm]
   Genes: WP_067288303.1

24. Decanoate transport via diffusion (extracellular to periplasm) (DCAtex)
   Decanoate (n-C10:0) [extracellular space] <-> Decanoate (n-C10:0) [periplasm]

25. Dopamine transport via diffusion (extracellular to periplasm) (DOPAtex)
   Dopamine [extracellular space] <-> Dopamine [periplasm]

26. Ethanol transport via diffusion (extracellular to periplasm) (ETOHtex)
   Ethanol [extracellular space] <-> Ethanol [periplasm]
   Genes: WP_067298682.1 or WP_082708729.1

27. Iron (II) transport via diffusion (extracellular to periplasm) (FE2tex)
   Fe2+ [extracellular space] <-> Fe2+ [periplasm]
   Genes: WP_067298682.1 or WP_082708729.1

28. Iron (III) transport via diffusion (extracellular to periplasm) (FE3tex)
   Fe3+ [extracellular space] <-> Fe3+ [periplasm]
   Genes: WP_067298682.1 or WP_082708729.1

29. Formate transport via diffusion (extracellular to periplasm) (FORtex)
   Formate [extracellular space] <-> Formate [periplasm]
   Genes: WP_067298682.1 or WP_082708729.1

30. Glycero-3-phosphoethanolamine transport via diffusion (extracellular to periplasm) (G3PEtex)
   Sn-Glycero-3-phosphoethanolamine [extracellular space] <-> Sn-Glycero-3-phosphoethanolamine [periplasm]

31. L-galactonate transport via diffusion (extracellular to periplasm) (GALCTNLtex)
   L-Galactonate [extracellular space] <-> L-Galactonate [periplasm]

32. D-gluconate transport via diffusion (extracellular to periplasm) (GLCNtex)
   D-Gluconate [extracellular space] <-> D-Gluconate [periplasm]

33. D-glucuronat transport via diffusion (extracellular to periplasm) (GLCURtex)
   D-Glucuronate [extracellular space] <-> D-Glucuronate [periplasm]
   Genes: WP_067298682.1 or WP_082708729.1

34. L-glutamine transport via diffusion (extracellular to periplasm) (GLNtex)
   L-Glutamine [extracellular space] <-> L-Glutamine [periplasm]

35. Glycine betaine transport via diffusion (extracellular to periplasm) (GLYBtex)
   Glycine betaine [extracellular space] <-> Glycine betaine [periplasm]

36. Glycerol transport via diffusion (extracellular to periplasm) (GLYCtex)
   Glycerol [extracellular space] <-> Glycerol [periplasm]
   Genes: WP_067298682.1 or WP_082708729.1

37. Glycine transport via diffusion (extracellular to periplasm) (GLYtex)
   Glycine [extracellular space] <-> Glycine [periplasm]

38. Hydrogen peroxide transport via diffusion (external) (H2O2tex)
   Hydrogen peroxide [extracellular space] <-> Hydrogen peroxide [periplasm]

39. H2O transport via diffusion (extracellular to periplasm) (H2Otex)
   H2O [extracellular space] <-> H2O [periplasm]
   Genes: WP_067290503.1 or WP_067298682.1 or WP_082708729.1 (can also be spontaneous)

40. Hydrogen transport via diffusion (extracellular to periplasm) (H2tex)
   H2 [extracellular space] <-> H2 [periplasm]
   Genes: WP_067298682.1 or WP_082708729.1

41. L-histidine transport via diffusion (extracellular to periplasm) (HIStex)
   L-Histidine [extracellular space] <-> L-Histidine [periplasm]

42. Proton transport via diffusion (extracellular to periplasm) (Htex)
   H+ [extracellular space] <-> H+ [periplasm]
   Genes: WP_067298682.1 or WP_082708729.1

43. Hypoxanthine transport via diffusion (extracellular to periplasm) (HYXNtex)
   Hypoxanthine [extracellular space] <-> Hypoxanthine [periplasm]
   Genes: WP_067298682.1 or WP_082708729.1

44. Citrate transport via diffusion extracellular to periplasm (ICITtex)
   Isocitrate [extracellular space] <-> Isocitrate [periplasm]

45. L-isoleucine transport via diffusion (extracellular to periplasm) (ILEtex)
   L-Isoleucine [extracellular space] <-> L-Isoleucine [periplasm]
   Genes: WP_067298682.1 or WP_082708729.1

46. Inositol transport via diffusion (extracellular to periplasm) (INSTtex)
   Myo-Inositol [extracellular space] <-> Myo-Inositol [periplasm]

47. Potassium transport via diffusion (extracellular to periplasm) (Ktex)
   Potassium [extracellular space] <-> Potassium [periplasm]
   Genes: WP_067298682.1 or WP_082708729.1

48. L-leucine transport via diffusion (extracellular to periplasm) (LEUtex)
   L-Leucine [extracellular space] <-> L-Leucine [periplasm]
   Genes: WP_067298682.1 or WP_082708729.1

49. L-lysine transport via diffusion (extracellular to periplasm) (LYStex)
   L-Lysine [extracellular space] <-> L-Lysine [periplasm]
   Genes: WP_067294126.1 or WP_067298682.1 or WP_082708729.1

50. Methanol transport via diffusion (extracellular to periplasm) (MEOHtex)
   Methanol [extracellular space] <-> Methanol [periplasm]
   Genes: WP_067298682.1 or WP_082708729.1

51. L-methionine transport via diffusion (extracellular to periplasm) (METtex)
   L-Methionine [extracellular space] <-> L-Methionine [periplasm]

52. Magnesium (Mg+2) transport via diffusion (extracellular to periplasm) (MG2tex)
   Magnesium [extracellular space] <-> Magnesium [periplasm]
   Genes: WP_067298682.1 or WP_082708729.1

53. Manganese (Mn+2) transport via diffusion (extracellular to periplasm) (MNtex)
   Mn2+ [extracellular space] <-> Mn2+ [periplasm]
   Genes: WP_067298682.1 or WP_082708729.1

54. Molybdate transport via diffusion (extracellular to periplasm) (MOBDtex)
   Molybdate [extracellular space] <-> Molybdate [periplasm]
   Genes: WP_067298682.1 or WP_082708729.1

55. Methanesulfonate transport via diffusion (extracellular to periplasm) (MSO3tex)
   Methanesulfonate [extracellular space] <-> Methanesulfonate [periplasm]
   Genes: WP_067298682.1 or WP_082708729.1

56. Sodium transport via diffusion (extracellular to periplasm) (NAtex)
   Sodium [extracellular space] <-> Sodium [periplasm]
   Genes: WP_067298682.1 or WP_082708729.1

57. Ammonia transport via diffusion (extracellular to periplasm) (NH4tex)
   Ammonium [extracellular space] <-> Ammonium [periplasm]
   Genes: WP_067298682.1 or WP_082708729.1 (can also be spontaneous)

58. Nickel transport via diffusion (extracellular to periplasm) (NI2tex)
   Nickel [extracellular space] <-> Nickel [periplasm]
   Genes: WP_067298682.1 or WP_082708729.1

59. Nitrite transport via diffusion (extracellular to periplasm) (NO2tex)
   Nitrite [extracellular space] <-> Nitrite [periplasm]
   Genes: WP_067298682.1 or WP_082708729.1

60. Nitrate transport via diffusion (extracellular to periplasm) (NO3tex)
   Nitrate [extracellular space] <-> Nitrate [periplasm]
   Genes: WP_067298682.1 or WP_082708729.1

61. Octanoate transport via diffusion (extracellular to periplasm) (OCTAtex)
   Octanoate (n-C8:0) [extracellular space] <-> Octanoate (n-C8:0) [periplasm]

62. Phenethylacetaldehyde transport via diffusion (extracellular to periplasm) (PACALDtex)
   Phenylacetaldehyde [extracellular space] <-> Phenylacetaldehyde [periplasm]

63. Phenethylamine transport via diffusion (extracellular to periplasm) (PEAMNtex)
   Phenethylamine [extracellular space] <-> Phenethylamine [periplasm]

64. Phosphate transport via diffusion (extracellular to periplasm) (PItex)
   Phosphate [extracellular space] <-> Phosphate [periplasm]
   Genes: WP_067298682.1 or WP_082708729.1

65. Propionate transport via diffusion (PPAtex)
   Propionate (n-C3:0) [extracellular space] <-> Propionate (n-C3:0) [periplasm]
   Genes: WP_067298682.1 or WP_082708729.1

66. L-Prolinylglycine transport via diffusion (extracellular to periplasm) (PROGLYtex)
   L-Prolinylglycine [extracellular space] <-> L-Prolinylglycine [periplasm]

67. L-proline transport via diffusion (extracellular to periplasm) (PROtex)
   L-Proline [extracellular space] <-> L-Proline [periplasm]

68. Pyruvate transport via diffusion (extracellular to periplasm) (PYRtex)
   Pyruvate [extracellular space] <-> Pyruvate [periplasm]
   Genes: WP_067298682.1 or WP_082708729.1

69. Ribose transport via diffusion (extracellular to periplasm) (RIBtex)
   D-Ribose [extracellular space] <-> D-Ribose [periplasm]

70. Sulfate transport via diffusion (extracellular to periplasm) (SO4tex)
   Sulfate [extracellular space] <-> Sulfate [periplasm]
   Genes: WP_067298682.1 or WP_082708729.1

71. Spermidine transport via diffusion (extracellular to periplasm) (SPMDtex)
   Spermidine [extracellular space] <-> Spermidine [periplasm]

72. Taurine transport via diffusion (extracellular to periplasm) (TAURtex)
   Taurine [extracellular space] <-> Taurine [periplasm]
   Genes: WP_067298682.1 or WP_082708729.1

73. L-threonine transport via diffusion (extracellular to periplasm) (THRtex)
   L-Threonine [extracellular space] <-> L-Threonine [periplasm]

74. Tyramine transport via diffusion (extracellular to periplasm) (TYMtex)
   Tyramine [extracellular space] <-> Tyramine [periplasm]

75. Urea transport via diffusion (extracellular to periplasm) (UREAtex)
   Urea [extracellular space] <-> Urea [periplasm]
   Genes: WP_067290608.1

76. L-valine transport via diffusion (extracellular to periplasm) (VALtex)
   L-Valine [extracellular space] <-> L-Valine [periplasm]
   Genes: WP_067298682.1 or WP_082708729.1

77. Zinc (Zn+2) transport via diffusion (extracellular to periplasm) (Zn2tex)
   Zinc [extracellular space] <-> Zinc [periplasm]
   Genes: WP_067298682.1 or WP_082708729.1

Genes: WP_067298682.1, WP_082708729.1, WP_067294126.1, WP_067288303.1, WP_067290503.1, WP_067290608.1